MapMan bin: RNA processing > RNA modification > tRNA methylation > tRNA cytidine-methyltransferase (TRM140)
Species: Phyllostachys edulis
Database: MapMan bin assignment (PLAZA 5.0)
Identifier: 16.5.7.13
Parent bin: RNA processing > RNA modification > tRNA methylation

Genes assigned to this bin (2):
- PH02Gene46100
- PH02Gene11044
